Galactose metabolism in Hymenobacter arizonensis

Class: Carbohydrate metabolism. Proteins placed by automatic annotation (unreviewed entries).

Member: galactokinase (EC 2.7.1.6). Genes: galK (SAMN04515668_2725, A0A1I5Z576)
  alpha-D-galactose + ATP = alpha-D-galactose 1-phosphate + ADP + H(+) [RHEA:13553]
Member: UDP-glucose--hexose-1-phosphate uridylyltransferase (EC 2.7.7.12). Genes: SAMN04515668_2726 (A0A1I5Z575)
  alpha-D-galactose 1-phosphate + UDP-alpha-D-glucose = alpha-D-glucose 1-phosphate + UDP-alpha-D-galactose [RHEA:13989]
Member: UDP-glucose 4-epimerase (EC 5.1.3.2). Genes: SAMN04515668_1652 (A0A1I5X5M8)
  UDP-alpha-D-glucose = UDP-alpha-D-galactose [RHEA:22168]
